Exchange and demand reactions in Salibacterium qingdaonense CGMCC 1 6134
Subsystem of EMBL GEMs Salibacterium qingdaonense CGMCC 1 6134, a genome-scale metabolic model of Salibacterium qingdaonense CGMCC 1 6134. It holds 170 reactions.

Boundary reactions, extracellular space, both ways: D-Glucose; H2O; 2-Dehydro-D-gluconate; H+; 2 Hydroxymethyl phenol; 2-Phosphoglycolate; L-Leucine; 3'-AMP; 3'-cmp; 3'-GMP; 3 Hydroxyphenylacetic acid; 3-Methylbutanoic acid; L-alanine-D-glutamate-meso-2,6-diaminoheptanedioate; 3'-UMP; 4-Hydroxybenzaldehyde; 4-Hydroxybenzoate; L-Alanine; Chloride; 5-Methylthio-D-ribose; L-Arabinose; L Arabinitol; 4-Aminobutanoate; Acetaldehyde; N-Acetyl-D-glucosamine; Acetate; Choline; N-Acetylneuraminate; Phosphate; Ammonium; Agmatine; 2-Oxoglutarate; L-Malate; D-Alanyl-D-alanine; D-Alanine; Glycine; L-Arginine; Allantoin; Cys-Gly; Maltose; N-Acetyl-D-glucosamine(anhydrous)N-Acetylmuramic acid; D Arabinose; Fe3+; Arbutin; L-Lysine; Ornithine; L-Phenylalanine; Potassium; L-Proline; Cellobiose; Methanol; Alpha Methyl D glucoside; Beta Methylglucoside; R R 2 3 Butanediol; Butanol; Butyrate (n-C4:0); Benzyl alcohol; Benzoate; Calcium; 1,5-Diaminopentane; Citrate; Magnesium; Mn2+; Co2+; Zinc; Succinate; Formate; Oxalate; CO2; L-Carnitine; Cu2+; Cu+; O2; L-Glutamate; Cytidine; Deoxycytidine; Deoxyribose; D-Serine; D-Galacturonate; Hexadecanoate (n-C16:0); Ethanolamine; Ethanol; H2; Fe2+; Formamide; D-Fructose; D-Galactose; D Galactarate; D-Galactarate; Galactitol; Reduced glutathione; D Gluconate; D-Glucarate; D-Glucuronate; Glycerol 3-phosphate; Glycine betaine; Glycerol; Oxidized glutathione; Hydrogen peroxide; Guanine; Hydrogen sulfide; Protoheme; L-Histidine; 4-Hydroxyphenylacetate; Hydroquinone; Hypoxanthine; Taurine; L-Isoleucine; Myo-Inositol; Alpha L Arabinan; Lactose; L-Lactate; Maltoheptaose; D-Mannose; Two linked disacharide pentapeptide murein units (uncrosslinked, middle of chain); Two disacharide linked murein units, pentapeptide crosslinked tetrapeptide (A2pm->D-ala) (middle of chain); Two disacharide linked murein units, pentapeptide corsslinked tripeptide (A2pm->A2pm) (middle of chain); Three linked disacharide pentapeptide murein units (uncrosslinked, middle of chain); Three disacharide linked murein units (pentapeptide crosslinked tetrapeptide (A2pm->D-ala) tetrapeptide corsslinked tetrapeptide (A2pm->D-ala)) (middle of chain); Two disacharide linked murein units, tetrapeptide corsslinked tetrapeptide (A2pm->D-ala) (middle of chain); Three disacharide linked murein units (tetrapeptide crosslinked tetrapeptide (A2pm->D-ala) & tetrapeptide corsslinked tetrapeptide (A2pm->D-ala)) (middle of chain); Two linked disacharide pentapeptide and tetrapeptide murein units (uncrosslinked, middle of chain); Two linked disacharide tetrapeptide murein units (uncrosslinked, middle of chain); Two linked disacharide tetrapeptide and tripeptide murein units (uncrosslinked, middle of chain); Two linked disacharide pentapeptide and tripeptide murein units (uncrosslinked, middle of chain); L-Methionine; L Methionine S oxide; D-Mannitol; Molybdate; Undecaprenyl-diphospho-N-acetylmuramoyl-(N-acetylglucosamine)-L-ala-D-glu-meso-2,6-diaminopimeloyl-D-ala-D-ala; Undecaprenyl diphosphate; Nitrite; Nitrate; Nitric oxide; Uridine; Undecaprenyl diphosphate galactose-rhamnose-mannose-abequose-acetyl; Phthiocerol dimycocerosate A (Mtb); (R)-Pantothenate; Propanal; Propionate (n-C3:0); Putrescine; Pyruvate; Sulfate; L-Tryptophan; L-Tyrosine; L-Valine; Raffinose; Spermidine; L-Rhamnose; Salicin; D-Sorbitol.

Boundary reactions, extracellular space, both ways: Sulfite; Sulfur; Sucrose; Thiamin; Thymidine; Trimethylamine; Trimethylamine N-oxide; Toluene; Trehalose; Thiosulfate; Tetradecenoate (n-C14:1); Undecaprenyl phosphate; Uracil; D-Xylose; L-Xylulose.

Boundary reactions, cytosol, leaves the system: P-Cresol; 5'-deoxyribose; Bis-molybdopterin guanine dinucleotide; 4-hydroxy-5-methyl-3(2H)-furanone; Lipoate (protein bound).